Receptor: nectin4a
Organism: Danio rerio

Ligands in cell-cell communication lists:
- nectin1a (Nectin 1a): listed by CellChatDB; NECTIN signalling; cell-cell contact; PMID 23027581
- nectin1b (Nectin 1b): listed by CellChatDB; NECTIN signalling; cell-cell contact; PMID 23027581